Organism: Sus scrofa

Receptors in cell-cell communication lists:
BST1: listed by ConnectomeDB2025; inferred from the human pair; PMID 24413464
LOC100511343: listed by ConnectomeDB2025; inferred from the human pair; PMID 36178190

Ligand: SCRG1